EMBL GEMs Neptunomonas antarctica S3 22: Threonine and Lysine Metabolism
Organism: Neptunomonas antarctica S3 22
12 reactions and 18 genes.
The model file names no subsystems; reactions are grouped by the subsystem or pathway that their identifiers have in BiGG, VMH, KEGG or MetaCyc, so a group may be only a fragment of its pathway.

1. Aspartate-semialdehyde dehydrogenase, EC 1.2.1.11
   L-Aspartate 4-semialdehyde + NADP+ + Phosphate <=> 4-Phospho-L-aspartate + H+ + NADPH  (cytosol)
   Genes: WP_054342227.1 or WP_054342228.1

2. Aspartate kinase, EC 2.7.2.4
   L-Aspartate + ATP <=> 4-Phospho-L-aspartate + ADP  (cytosol)
   Genes: WP_054341111.1 or WP_054343029.1

3. L-allo-threonine dehydrogenase, EC 1.1.1.381
   L-Allo-threonine + NADP+ <=> L-2-Amino-3-oxobutanoate + H+ + NADPH  (cytosol)
   Genes: WP_054340070.1 or WP_054342274.1

4. Dihydrodipicolinate synthase
   L-Aspartate 4-semialdehyde + Pyruvate => 2,3-Dihydrodipicolinate + H+ + 2 H2O  (cytosol)
   Genes: WP_054340994.1

5. Dihydrodipicolinate reductase (NADPH), EC 1.3.1.26
   2,3-Dihydrodipicolinate + H+ + NADPH => NADP+ + 2,3,4,5-Tetrahydrodipicolinate  (cytosol)
   Genes: WP_054343272.1

6. Tetrahydrodipicolinate succinylase, EC 2.3.1.117
   H2O + Succinyl-CoA + 2,3,4,5-Tetrahydrodipicolinate => CoA + N-Succinyl-2-L-amino-6-oxoheptanedioate  (cytosol)
   Genes: WP_054341444.1

7. Succinyldiaminopimelate transaminase, EC 2.6.1.17
   2-Oxoglutarate + N-Succinyl-LL-2,6-diaminoheptanedioate <=> L-Glutamate + N-Succinyl-2-L-amino-6-oxoheptanedioate  (cytosol)
   Genes: WP_054341442.1 or WP_054342142.1 or WP_054343569.1

8. Homoserine kinase, EC 2.7.1.39
   ATP + L-Homoserine => ADP + H+ + O-Phospho-L-homoserine  (cytosol)
   Genes: WP_054339656.1

9. Threonine synthase, EC 4.2.3.1
   H2O + O-Phospho-L-homoserine => Phosphate + L-Threonine  (cytosol)
   Genes: WP_054342865.1

10. Succinyl-diaminopimelate desuccinylase, EC 3.5.1.18
   H2O + N-Succinyl-LL-2,6-diaminoheptanedioate => LL-2,6-Diaminoheptanedioate + Succinate  (cytosol)
   Genes: WP_054341477.1

11. Diaminopimelate epimerase, EC 5.1.1.7
   LL-2,6-Diaminoheptanedioate <=> Meso-2,6-Diaminoheptanedioate  (cytosol)
   Genes: WP_054342635.1

12. Diaminopimelate decarboxylase, EC 4.1.1.20
   Meso-2,6-Diaminoheptanedioate + H+ => CO2 + L-Lysine  (cytosol)
   Genes: WP_054342634.1 or WP_054343307.1